One subsystem of EMBL GEMs Castellaniella defragrans 65Phen, a genome-scale metabolic model of Castellaniella defragrans 65Phen: 11 reactions and 14 genes.
The model file names no subsystems; reactions are grouped by the subsystem or pathway that their identifiers have in BiGG, VMH, KEGG or MetaCyc, so a group may be only a fragment of its pathway.

1. Oxoglutarate dehydrogenase (dihydrolipoamide S-succinyltransferase), EC 2.3.1.61
   CoA + S Succinyldihydrolipoamide → Succinyl-CoA + Dihydrolipoamide  (cytosol)
   Genes: WP_043683612.1

2. Succinyl-CoA synthetase (ADP-forming), EC 6.2.1.5
   ATP + CoA + Succinate ⇌ ADP + Phosphate + Succinyl-CoA  (cytosol)
   Genes: WP_043682355.1 and WP_043682357.1

3. Fumarase, EC 4.2.1.2
   Fumarate + H2O ⇌ L-Malate  (cytosol)
   Genes: WP_043682625.1

4. Malate dehydrogenase, EC 1.1.1.37
   L-Malate + NAD+ ⇌ H+ + NADH + Oxaloacetate  (cytosol)
   Genes: WP_043683636.1

5. Citrate synthase, EC 2.3.3.3
   Acetyl-CoA + H2O + Oxaloacetate → Citrate + CoA + H+  (cytosol)
   Genes: WP_043679053.1 or WP_043683620.1

6. Aconitase, EC 4.2.1.3
   Citrate ⇌ Isocitrate  (cytosol)
   Genes: WP_043679788.1 or WP_043683645.1

7. Aconitase (half-reaction B, Isocitrate hydro-lyase), EC 4.2.1.3
   Cis-Aconitate + H2O ⇌ Isocitrate  (cytosol)
   Genes: WP_043679788.1 or WP_043683645.1

8. Isocitrate dehydrogenase (NADP), EC 1.1.1.42
   Isocitrate + NADP+ ⇌ 2-Oxoglutarate + CO2 + NADPH  (cytosol)
   Genes: WP_043681324.1

9. 2-Oxogluterate dehydrogenase, EC 2.3.1.61
   2-Oxoglutarate + CoA + NAD+ → CO2 + NADH + Succinyl-CoA  (cytosol)
   Genes: (WP_043682468.1 and WP_043683612.1 and WP_043683615.1) or (WP_043683609.1 and WP_043683612.1 and WP_043683615.1)

10. Aconitase (half-reaction A, Citrate hydro-lyase), EC 4.2.1.3
   Citrate ⇌ Cis-Aconitate + H2O  (cytosol)
   Genes: WP_043679788.1 or WP_043683645.1

11. Citrate lyase, EC 4.1.3.6
   Citrate → Acetate + Oxaloacetate  (cytosol)
   Genes: WP_043684610.1

Genes: WP_043679788.1, WP_043683645.1, WP_043683612.1, WP_043682468.1, WP_043683615.1, WP_043683609.1, WP_043684610.1, WP_043679053.1, WP_043683620.1, WP_043682625.1, WP_043681324.1, WP_043683636.1, WP_043682355.1, WP_043682357.1

Subsystem: Citric Acid Cycle